Organism: Cupriavidus nantongensis. Proteins placed by automatic annotation (unreviewed entries).

Member: ethanolamine ammonia-lyase (EC 4.3.1.7). Genes: eutB (A2G96_31550, A0A142JVZ0), eutC (A2G96_31555, A0A142JVZ1)
  ethanolamine = acetaldehyde + NH4(+) [RHEA:15313]

Pathway: ethanolamine degradation (amine and polyamine degradation) in Cupriavidus nantongensis.
